Organism: Triticum turgidum
Source: MapMan bin assignment (PLAZA 5.0)

Genes assigned to this bin (2):
- TRITD3Av1G241170
- TRITD3Bv1G232840

MapMan bin: Vesicle trafficking > post-Golgi trafficking > clathrin coated vesicle (CCV) machinery > AP-4 vacuole cargo adaptor complex > large subunit epsilon (AP4E)
Identifier: 22.3.1.5.1
Parent bin: Vesicle trafficking > post-Golgi trafficking > clathrin coated vesicle (CCV) machinery > AP-4 vacuole cargo adaptor complex
